Fructose and mannose metabolism in Klebsiella pneumoniae ERR2221372
Subsystem of AGORA2 Klebsiella pneumoniae ERR2221372, a genome-scale metabolic model of Klebsiella pneumoniae ERR2221372, version 2.01. It holds 19 reactions and 23 genes.
Reactions are grouped by the subsystem they have in other AGORA2 strains.

1. D-Fructose 1-Phosphate D-Glyceraldehyde-3-Phosphate-Lyase (FBA2), EC 4.1.2.13
   D-Fructose 1-phosphate <=> Dihydroxyacetone phosphate + D-Glyceraldehyde  (cytoplasm)
   Genes: ERR2221372.contigs.RAST.CDS.2191 or ERR2221372.contigs.RAST.CDS.1429
   Rhea 30854; KEGG R02568; MetaNetX MNXR99460

2. L-fuculose 1-phosphate aldolase (FCLPA), EC 4.1.2.17
   L-Fuculose 1-phosphate <=> Dihydroxyacetone phosphate + (S)-lactaldehyde  (cytoplasm)
   Genes: ERR2221372.contigs.RAST.CDS.2380
   MetaNetX MNXR82812

3. Rhamnulose-1-phosphate aldolase (RMPA), EC 4.1.2.19
   L-Rhamnulose 1-phosphate <=> Dihydroxyacetone phosphate + (S)-lactaldehyde  (cytoplasm)
   Genes: ERR2221372.contigs.RAST.CDS.343
   MetaNetX MNXR84117

4. L-fucose isomerase (FCI), EC 5.3.1.25
   L-fucose <=> L-fuculose  (cytoplasm)
   Genes: ERR2221372.contigs.RAST.CDS.2378
   MetaNetX MNXR2192

5. L-fuculokinase (FCLK), EC 2.7.1.51
   ATP + L-fuculose => ADP + L-Fuculose 1-phosphate + H+  (cytoplasm)
   Genes: ERR2221372.contigs.RAST.CDS.2377
   MetaNetX MNXR2193

6. Hexokinase (D-Mannose:ATP) (HEX4), EC 2.7.1.1, 2.7.1.7
   ATP + D-Mannose => ADP + H+ + D-Mannose 6-phosphate  (cytoplasm)
   Rhea 11031; KEGG R01326; MetaNetX MNXR95795

7. Mannose-6-Phosphate Isomerase (MAN6PI), EC 5.3.1.8
   D-Mannose 6-phosphate <=> D-Fructose 6-phosphate  (cytoplasm)
   Genes: ERR2221372.contigs.RAST.CDS.575 or ERR2221372.contigs.RAST.CDS.5 or ERR2221372.contigs.RAST.CDS.5005
   KEGG R01819; MetaNetX MNXR101382

8. mannitol-1-phosphate 5-dehydrogenase (M1PD), EC 1.1.1.17
   D-Mannitol 1-phosphate + NAD+ <=> D-Fructose 6-phosphate + H+ + NADH  (cytoplasm)
   Genes: ERR2221372.contigs.RAST.CDS.3952
   MetaNetX MNXR83262

9. sorbitol-6-phosphate dehydrogenase (SBTPD), EC 1.1.1.140
   NAD+ + D-Sorbitol 6-phosphate <=> D-Fructose 6-phosphate + H+ + NADH  (cytoplasm)
   Genes: ERR2221372.contigs.RAST.CDS.2497 or ERR2221372.contigs.RAST.CDS.2173
   MetaNetX MNXR84172

10. Phosphomannomutase (PMANM), EC 5.4.2.8
   D-Mannose 1-phosphate <=> D-Mannose 6-phosphate  (cytoplasm)
   Genes: ERR2221372.contigs.RAST.CDS.4 or ERR2221372.contigs.RAST.CDS.4116 or ERR2221372.contigs.RAST.CDS.16
   Rhea 11143; KEGG R01818; MetaNetX MNXR101729

11. Mannose-1-Phosphate Guanylyltransferase (GDP) (MAN1PT2), EC 2.7.7.22
   GDP + H+ + D-Mannose 1-phosphate => GDP-alpha-D-mannose(2-) + phosphate  (cytoplasm)
   Genes: ERR2221372.contigs.RAST.CDS.5
   Rhea 12908; KEGG R00883; MetaNetX MNXR101376

12. Alpha-galactosidase (EC 3.2.1.22) (MANA4)
   H2O + mannotriose (beta-1,4) <=> D-Galactose + Melibiose  (cytoplasm)
   Genes: ERR2221372.contigs.RAST.CDS.2065 or ERR2221372.contigs.RAST.CDS.335
   MetaNetX MNXR79744

13. L-rhamnose isomerase (RMI), EC 5.3.1.14
   L-Rhamnose <=> L-Rhamnulose  (cytoplasm)
   Genes: ERR2221372.contigs.RAST.CDS.344
   MetaNetX MNXR4630

14. rhamnulokinase (RMK), EC 2.7.1.5
   ATP + L-Rhamnulose => ADP + H+ + L-Rhamnulose 1-phosphate  (cytoplasm)
   Genes: ERR2221372.contigs.RAST.CDS.345
   MetaNetX MNXR4631

15. D-Sorbitol Dehydrogenase (D-Fructose Producing) (SBTD_D2), EC 1.1.1.14, 1.1.1.15
   NAD+ + D-glucitol => D-Fructose + H+ + NADH  (cytoplasm)
   KEGG R00875; MetaNetX MNXR104283

16. Hexokinase (D-Fructose:ATP) (HEX7), EC 2.7.1.1, 2.7.1.4
   ATP + D-Fructose => ADP + D-Fructose 6-phosphate + H+  (cytoplasm)
   Genes: ERR2221372.contigs.RAST.CDS.181
   KEGG R00867; MetaNetX MNXR100614

17. xylose isomerase (XYLI2), EC 5.3.1.5
   D-glucose <=> D-Fructose  (cytoplasm)
   Genes: ERR2221372.contigs.RAST.CDS.3937 or ERR2221372.contigs.RAST.CDS.1032
   MetaNetX MNXR93649

18. D-Sorbitol oxidoreductase (SBTOR)
   NADP+ + D-glucitol <=> H+ + NADPH + L-Sorbose  (cytoplasm)

19. L-sorbose 1-phosphate reductase (SRBL1PR), EC 1.1.1.-
   NADPH + L-Sorbose 1-phosphate <=> NADP+ + D-Sorbitol 6-phosphate  (cytoplasm)
   Genes: ERR2221372.contigs.RAST.CDS.2178
   MetaNetX MNXR59462

Genes: ERR2221372.contigs.RAST.CDS.2191, ERR2221372.contigs.RAST.CDS.1429, ERR2221372.contigs.RAST.CDS.2378, ERR2221372.contigs.RAST.CDS.2377, ERR2221372.contigs.RAST.CDS.2380, ERR2221372.contigs.RAST.CDS.181, ERR2221372.contigs.RAST.CDS.3952, ERR2221372.contigs.RAST.CDS.5, ERR2221372.contigs.RAST.CDS.575, ERR2221372.contigs.RAST.CDS.5005, ERR2221372.contigs.RAST.CDS.2065, ERR2221372.contigs.RAST.CDS.335, ERR2221372.contigs.RAST.CDS.4, ERR2221372.contigs.RAST.CDS.4116, ERR2221372.contigs.RAST.CDS.16, ERR2221372.contigs.RAST.CDS.344, ERR2221372.contigs.RAST.CDS.345, ERR2221372.contigs.RAST.CDS.343, ERR2221372.contigs.RAST.CDS.2497, ERR2221372.contigs.RAST.CDS.2173, ERR2221372.contigs.RAST.CDS.2178, ERR2221372.contigs.RAST.CDS.3937, ERR2221372.contigs.RAST.CDS.1032